superpathway of fatty acid biosynthesis II (plant)

Organism: Solanum pennellii
Source: SpennelliiCyc enzyme list, placed on PMN pathways by enzyme name (computationally predicted pathway/genome database)

Identifier: PWY-5156
Pathway class: Fatty Acid Biosynthesis
Sub-pathways: palmitate biosynthesis II (bacteria and plants); oleate biosynthesis I (plants); fatty acid biosynthesis initiation I
Evidence in the reference record: computational

Summary (from the reference record of this pathway):
Fatty acid biosynthesis in plants mainly occurs in plastids, although mitochondria are also capable to synthesize fatty acids[PMID 14660674]. The active sites for fatty acid biosynthesis are photosynthetic leaf mesophyll cells, seeds, and oil-accumulating fruits. In plants, the initial condensation of an acetyl group and a malonyl group to give rise to acetoacetyl-ACP is carried out by the condensing enzyme isoform KAS III. The enzyme specifically uses the substrates acetyl-CoA and malonyl-ACP. There is no evidence for the existence, or physiological significance if exists, of a bacterial version of the initial condensation reaction, which utilizes acetyl-ACP and malonyl-ACP[PMID 12624762]. Acetoacetyl-ACP (a beta-ketoacyl-ACP) then enters the elongation cycle, composed of four reactions. One cycle extends the chain length of an acyl-ACP by two carbon units using malonyl-ACP as the carbon donor. The condensing enzyme isoforms KASI and KASII are responsible for elongation steps from C4 to C16, and from C16 to C18, respectively. Unlike their bacterial counterparts, plants KAS I and KAS II do not accept unsaturated acyl-ACP substrates. In most plants, the primary products of the fatty acid elongation cycle are 16:0-ACP and 18:0-ACP. The first double bond is then introduced to 18:0-ACP by delta9 18:0-ACP desaturase, which is ubiquitous to all plants. Additional double bonds are inserted to oleate and palmitate after they are incorporated into lipids (glycolipid desaturation, phospholipid desaturation). Plants also contain very long-chain fatty acids (chain length larger than 18). The additional chain elongation occurs via the very long chain fatty acid biosynthesis pathway (very long chain fatty acid biosynthesis I) located in the ER. Free fatty acids are released from acyl-ACPs and are exported out of plastids.

Steps:
[fatty acid biosynthesis initiation I]
1. acetyl-CoA + a [carboxyl-carrier protein dimer]-N6-carboxybiotinyl-L-lysine => malonyl-CoA + a [biotin carboxyl-carrier-protein dimer]-N6-biotinyl-L-lysine (EC 2.1.3.15; RXN0-5055)
   no enzyme is linked to this step in the database
2. malonyl-CoA + a soluble [acyl-carrier protein] => coenzyme A + a malonyl-[acp] (EC 2.3.1.39; MALONYL-COA-ACP-TRANSACYL-RXN)
   enzyme: [acyl-carrier-protein] S-malonyltransferase, encoded by Sopen12g015580, Sopen01g002970
3. acetyl-CoA + a malonyl-[acp] + H+ => an acetoacetyl-[acp] + coenzyme A + CO2 (EC 2.3.1.180; 2.3.1.180-RXN)
   enzyme: beta-ketoacyl-ACP synthase, encoded by Sopen08g002520, Sopen03g028240
[palmitate biosynthesis II (bacteria and plants)]
4. an acetoacetyl-[acp] + NADPH + H+ => a (3R)-3-hydroxybutanoyl-[acp] + NADP+ (EC 1.1.1.100; RXN-9514)
   no enzyme is linked to this step in the database
5. a (3R)-3-hydroxybutanoyl-[acp] => H2O + a (2E)-but-2-enoyl-[acp] (EC 4.2.1.59; 4.2.1.58-RXN)
   no enzyme is linked to this step in the database
6. a (2E)-but-2-enoyl-[acp] + NADH + H+ => a butanoyl-[acp] + NAD+ (EC 1.3.1.9; RXN-9657)
   no enzyme is linked to this step in the database
7. a butanoyl-[acp] + a malonyl-[acp] + H+ => a 3-oxohexanoyl-[acp] + CO2 + a soluble [acyl-carrier protein] (EC 2.3.1.179, 2.3.1.41; RXN-9516)
   no enzyme is linked to this step in the database
8. a 3-oxohexanoyl-[acp] + NADPH + H+ => a (3R)-3-hydroxyhexanoyl-[acp] + NADP+ (EC 1.1.1.100; RXN-9518)
   no enzyme is linked to this step in the database
9. a (3R)-3-hydroxyhexanoyl-[acp] => a (2E)-hex-2-enoyl-[acp] + H2O (EC 4.2.1.59; RXN-9520)
   no enzyme is linked to this step in the database
10. a (2E)-hex-2-enoyl-[acp] + NADH + H+ => a hexanoyl-[acp] + NAD+ (EC 1.3.1.9; RXN-9658)
   no enzyme is linked to this step in the database
11. a hexanoyl-[acp] + a malonyl-[acp] + H+ => a 3-oxooctanoyl-[acp] + CO2 + a soluble [acyl-carrier protein] (EC 2.3.1.179, 2.3.1.41; RXN-9523)
   no enzyme is linked to this step in the database
12. a 3-oxooctanoyl-[acp] + NADPH + H+ => a (3R)-3-hydroxyoctanoyl-[acp] + NADP+ (EC 1.1.1.100; RXN-9524)
   no enzyme is linked to this step in the database
13. a (3R)-3-hydroxyoctanoyl-[acp] => a (2E)-oct-2-enoyl-[acp] + H2O (EC 4.2.1.59; 4.2.1.59-RXN)
   no enzyme is linked to this step in the database
14. a (2E)-oct-2-enoyl-[acp] + NADH + H+ => an octanoyl-[acp] + NAD+ (EC 1.3.1.9; RXN-9659)
   no enzyme is linked to this step in the database
15. an octanoyl-[acp] + a malonyl-[acp] + H+ => a 3-oxodecanoyl-[acp] + CO2 + a soluble [acyl-carrier protein] (EC 2.3.1.179, 2.3.1.41; RXN-9527)
   no enzyme is linked to this step in the database
16. a 3-oxodecanoyl-[acp] + NADPH + H+ => a (3R)-3-hydroxydecanoyl-[acp] + NADP+ (EC 1.1.1.100; RXN-9528)
   no enzyme is linked to this step in the database
17. a (3R)-3-hydroxydecanoyl-[acp] => a (2E)-dec-2-enoyl-[acp] + H2O (EC 4.2.1.59; RXN-9655)
   no enzyme is linked to this step in the database
18. a (2E)-dec-2-enoyl-[acp] + NADH + H+ => a decanoyl-[acp] + NAD+ (EC 1.3.1.9; RXN-9660)
   no enzyme is linked to this step in the database
19. a decanoyl-[acp] + a malonyl-[acp] + H+ => a 3-oxododecanoyl-[acp] + CO2 + a soluble [acyl-carrier protein] (EC 2.3.1.179, 2.3.1.41; RXN-9531)
   no enzyme is linked to this step in the database
20. a 3-oxododecanoyl-[acp] + NADPH + H+ => a (3R)-3-hydroxydodecanoyl-[acp] + NADP+ (EC 1.1.1.100; RXN-9532)
   no enzyme is linked to this step in the database
21. a (3R)-3-hydroxydodecanoyl-[acp] => a (2E)-dodec-2-enoyl-[acp] + H2O (EC 4.2.1.59; RXN-9533)
   no enzyme is linked to this step in the database
22. a (2E)-dodec-2-enoyl-[acp] + NADH + H+ => a dodecanoyl-[acp] + NAD+ (EC 1.3.1.9; RXN-9661)
   no enzyme is linked to this step in the database
23. a dodecanoyl-[acp] + a malonyl-[acp] + H+ => a 3-oxotetradecanoyl-[acp] + CO2 + a soluble [acyl-carrier protein] (EC 2.3.1.41, 2.3.1.179; RXN-9535)
   no enzyme is linked to this step in the database
24. a 3-oxotetradecanoyl-[acp] + NADPH + H+ => a (3R)-3-hydroxytetradecanoyl-[acp] + NADP+ (EC 1.1.1.100; RXN-9536)
   no enzyme is linked to this step in the database
25. a (3R)-3-hydroxytetradecanoyl-[acp] => a (2E)-tetradec-2-enoyl-[acp] + H2O (EC 4.2.1.59; RXN-9537)
   no enzyme is linked to this step in the database
26. a (2E)-tetradec-2-enoyl-[acp] + NADH + H+ => a myristoyl-[acp] + NAD+ (EC 1.3.1.9; RXN-9662)
   no enzyme is linked to this step in the database
27. a myristoyl-[acp] + a malonyl-[acp] + H+ => a 3-oxohexadecanoyl-[acp] + CO2 + a soluble [acyl-carrier protein] (EC 2.3.1.179, 2.3.1.41; RXN-9539)
   no enzyme is linked to this step in the database
28. a 3-oxohexadecanoyl-[acp] + NADPH + H+ => a (3R)-3-hydroxyhexadecanoyl-[acp] + NADP+ (EC 1.1.1.100; RXN-9540)
   no enzyme is linked to this step in the database
29. a (3R)-3-hydroxyhexadecanoyl-[acp] => H2O + a (2E)-hexadec-2-enoyl-[acp] (EC 4.2.1.59; 4.2.1.61-RXN)
   no enzyme is linked to this step in the database
30. a (2E)-hexadec-2-enoyl-[acp] + NADH + H+ => a palmitoyl-[acp] + NAD+ (EC 1.3.1.9; RXN-9663)
   no enzyme is linked to this step in the database
31. a palmitoyl-[acp] + H2O => palmitate + a soluble [acyl-carrier protein] + H+ (EC 3.1.2.14; RXN-9549)
   no enzyme is linked to this step in the database
32. palmitate + coenzyme A + ATP => palmitoyl-CoA + diphosphate + AMP (EC 6.2.1.3; RXN-9623)
   enzyme: palmitate-CoA ligase, encoded by Sopen01g042660, Sopen07g023820, Sopen01g051380, Sopen08g004170, Sopen08g030550, Sopen09g030580, Sopen09g030590, Sopen09g030600, Sopen01g031020, Sopen11g009550, Sopen01g039500, Sopen12g003970
33. a dodecanoyl-[acp] + H2O => a soluble [acyl-carrier protein] + laurate + H+ (EC 3.1.2.21; 3.1.2.21-RXN)
   no enzyme is linked to this step in the database
   follows step 22
34. laurate + coenzyme A + ATP => lauroyl-CoA + diphosphate + AMP (EC 6.2.1.2, 6.2.1.3; RXN-16393)
   no enzyme is linked to this step in the database
[stearate biosynthesis II (bacteria and plants)]
35. a palmitoyl-[acp] + malonyl-CoA + H+ => a 3-oxooctadecanoyl-[acp] + CO2 + coenzyme A (EC 2.3.1.41; RXN-9632)
36. a 3-oxooctadecanoyl-[acp] + NADPH + H+ => a (3R)-3-hydroxyoctadecanoyl-[acp] + NADP+ (EC 1.1.1.100; RXN-9633)
37. a (3R)-3-hydroxyoctadecanoyl-[acp] => a (2E)-octadec-2-enoyl-[acp] + H2O (EC 4.2.1.59; RXN-9634)
38. a (2E)-octadec-2-enoyl-[acp] + NADH + H+ => a stearoyl-[acp] + NAD+ (EC 1.3.1.9; RXN-9635)
39. a stearoyl-[acp] + H2O => stearate + a soluble [acyl-carrier protein] + H+ (EC 3.1.2.14; RXN-9548)
40. stearate + coenzyme A + ATP => stearoyl-CoA + AMP + diphosphate (EC 6.2.1.3; RXN-16380)
[oleate biosynthesis I (plants)]
41. a stearoyl-[acp] + 2 reduced ferredoxin [iron-sulfur] cluster + dioxygen + 2 H+ => an oleoyl-[acp] + 2 oxidized ferredoxin [iron-sulfur] cluster + 2 H2O (EC 1.14.19.2; RXN-7903)
   enzyme: stearoyl-[acyl-carrier-protein] 9-desaturase, encoded by Sopen03g015430, Sopen00g003350, Sopen01g005530, Sopen11g004460, Sopen06g018560, Sopen06g019740, Sopen06g019760, Sopen06g019770, Sopen06g019780
42. an oleoyl-[acp] + H2O => a soluble [acyl-carrier protein] + oleate + H+ (EC 3.1.2.14; 3.1.2.14-RXN)
   enzyme: Oleoyl-[acyl-carrier-protein] hydrolase, encoded by Sopen12g015580, Sopen06g034750, Sopen03g028150, Sopen05g004410, Sopen12g002890
43. oleate + coenzyme A + ATP => oleoyl-CoA + AMP + diphosphate (EC 6.2.1.3; RXN-9644)
   enzyme: acyl-CoA synthetase, encoded by Sopen01g042660, Sopen07g023820, Sopen01g051380, Sopen08g004170, Sopen08g030550, Sopen09g030580, Sopen09g030590, Sopen09g030600, Sopen01g031020, Sopen11g009550, Sopen01g039500, Sopen12g003970

Genes (29): Sopen12g015580, Sopen01g002970, Sopen08g002520, Sopen03g028240, Sopen01g042660, Sopen07g023820, Sopen01g051380, Sopen08g004170, Sopen08g030550, Sopen09g030580, Sopen09g030590, Sopen09g030600, Sopen01g031020, Sopen11g009550, Sopen01g039500, Sopen12g003970, Sopen03g015430, Sopen00g003350, Sopen01g005530, Sopen11g004460, Sopen06g018560, Sopen06g019740, Sopen06g019760, Sopen06g019770, Sopen06g019780, Sopen06g034750, Sopen03g028150, Sopen05g004410, Sopen12g002890
